TCA cycle in Marinobacter mobilis CGMCC 1 7059
Subsystem of EMBL GEMs Marinobacter mobilis CGMCC 1 7059, a genome-scale metabolic model of Marinobacter mobilis CGMCC 1 7059. It holds 3 reactions and 3 genes.
The model file names no subsystems; reactions are grouped by the subsystem or pathway that their identifiers have in BiGG, VMH, KEGG or MetaCyc, so a group may be only a fragment of its pathway.

1. Pyruvate carboxylase, EC 6.4.1.1
   ATP + Bicarbonate + Pyruvate -> ADP + H+ + Oxaloacetate + Phosphate  (cytosol)
   Genes: WP_091811524.1

2. Pyruvate dehydrogenase (dihydrolipoamide dehydrogenase) reversible, EC 1.8.1.4
   NAD+ + Dihydrolipoamide -> H+ + NADH + Lipoamide  (cytosol)
   Genes: WP_091815994.1

3. Oxoglutarate dehydrogenase (lipoamide), EC 1.2.4.2
   2-Oxoglutarate + H+ + Lipoamide <-> CO2 + S Succinyldihydrolipoamide  (cytosol)
   Genes: WP_091816002.1

Genes: WP_091816002.1, WP_091811524.1, WP_091815994.1